Organism: Monodon monoceros. Proteins placed by automatic annotation (unreviewed entries).

Sub-pathway: D-glyceraldehyde 3-phosphate and acetaldehyde from 2-deoxy-alpha-D-ribose 1-phosphate
Step 2 of 2: deoxyribose-phosphate aldolase (EC 4.1.2.4). Genes: DERA (A0A8C6BS04)
  2-deoxy-D-ribose 5-phosphate = D-glyceraldehyde 3-phosphate + acetaldehyde [RHEA:12821]

Pathway: 2-deoxy-D-ribose 1-phosphate degradation (carbohydrate degradation) in Monodon monoceros.
